Organism: Oryzias javanicus. Proteins placed by automatic annotation (unreviewed entries).

Sub-pathway: L-glutamate from L-proline
Step 2 of 2: L-glutamate gamma-semialdehyde dehydrogenase (EC 1.2.1.88). Genes: OJAV_G00043140 (A0A437DD09)
  L-glutamate 5-semialdehyde + NAD(+) + H2O = L-glutamate + NADH + 2 H(+) [RHEA:30235]

Pathway: L-proline degradation into L-glutamate (amino-acid degradation) in Oryzias javanicus.
